Organism: Planococcus antarcticus DSM 14505, genome GCF_001687565.2 (Bacilli); 1 of 11 orthologous groups of one pathway present.

- EccE, Type VII secretion system protein EccE (COG6050): BBH88_RS05295 (WP_006830853.1, 116 aa)
Not found in this genome: EccA (COG1223), EccB (COG6049), EccC (COG6062), EspE (COG6052), EspF (COG6053), EspG (COG6054), EspH (COG6055), EspJ (COG6056), EspK (COG6057), EssA (COG6051)

Pathway or system: Type VII secretion system.
